# RNA processing > mRNA silencing > miRNA pathway

Organism: Marchantia polymorpha
Source: MapMan bin assignment (MapMan store resource 538)

RNA processing > mRNA silencing > miRNA pathway > miRNA biogenesis (11):
mapoly0003s0222, mapoly0004s0071, mapoly0065s0067, mapoly0001s0493, mapoly0043s0012, mapoly0003s0297, mapoly0021s0057, mapoly0142s0009, mapoly0022s0041, mapoly0068s0031, mapoly0369s0002

RNA processing > mRNA silencing > miRNA pathway > RNA-induced silencing complex (RISC) assembly and export (11):
- mapoly0054s0088
- mapoly0058s0120
- mapoly0044s0131
- mapoly0106s0002
- mapoly0074s0001
- mapoly0001s0149
- mapoly0058s0118
- mapoly0015s0189
- mapoly0054s0081
- mapoly0057s0097
- mapoly0014s0213

RNA processing > mRNA silencing > miRNA pathway > miRNA degradation (5):
mapoly0062s0092, mapoly0033s0099, mapoly0079s0057, mapoly0062s0093, mapoly0054s0112

Identifier: 16.5.2
Parent bin: RNA processing > mRNA silencing
Child terms with annotated genes: RNA processing > mRNA silencing > miRNA pathway > miRNA biogenesis (11); RNA processing > mRNA silencing > miRNA pathway > RNA-induced silencing complex (RISC) assembly and export (11); RNA processing > mRNA silencing > miRNA pathway > miRNA degradation (5)
